MapMan bin: RNA biosynthesis > DNA-dependent RNA polymerase (Pol) complexes > Pol I catalytic components > subunit 2
Species: Brassica napus
Database: MapMan bin assignment (PLAZA 5.0)
Identifier: 15.1.1.2
Parent bin: RNA biosynthesis > DNA-dependent RNA polymerase (Pol) complexes > Pol I catalytic components

Genes assigned to this bin (2):
- A07p10140
- C07p15670
